SIRT1
Organism: Homo sapiens
Modification: phosphorylation
Evidence: text mining, prediction, high-throughput screens or automatic expansion of pathway diagrams; not curated as such by hand; the effect may be indirect
Protein name: NAD-dependent protein deacetylase sirtuin-1

Proteins and sites reported downstream:
CDKN1B: Thr187 [REACH, Sparser; PMID 34407842]
CTNNB1: Ser675 [REACH; PMID 28583374]
H2AX: Ser140 [REACH; PMID 35258628]
MTOR: Ser2448 [REACH; PMID 31492861]
PFKFB3: Ser461 [REACH; PMID 29410405]
RPS6KB1: Thr412 [REACH; PMID 18320031]; Thr444 [REACH; PMID 18320031]; Ser447 [REACH; PMID 18320031]
SIRT1: Ser682 [REACH; PMID 26113041, 27689990]
STAT3: Tyr705 [REACH; PMID 24374551, 26654227]
STK11: Ser428 [REACH; PMID 27494711]
TP53: Ser46 [REACH; PMID 26113041]
TP73: Tyr99 [NCI-PID; PMID 10648616, 11804596, 15175157, 16998810]
XPA: Ser196 [REACH; PMID 30327428]